Coenzyme A biosynthesis in Egicoccus halophilus

Class: Cofactor biosynthesis. Proteins placed by automatic annotation (unreviewed entries).

Sub-pathway: CoA from (R)-pantothenate
Step 1 of 5: pantothenate kinase (EC 2.7.1.33). Genes: coaA (GCM10011354_34870, A0A8J3AHK8), coaX (GCM10011354_25770, A0A8J3EVB3)
  (R)-pantothenate + ATP = (R)-4'-phosphopantothenate + ADP + H(+) [RHEA:16373]
Step 3 of 5: phosphopantothenoylcysteine decarboxylase (EC 4.1.1.36); phosphopantothenate--cysteine ligase (CTP) (EC 6.3.2.5). Genes: coaBC (GCM10011354_24130, A0A8J3AEY2)
  N-[(R)-4-phosphopantothenoyl]-L-cysteine + H(+) = (R)-4'-phosphopantetheine + CO2 [RHEA:16793]
  (R)-4'-phosphopantothenate + L-cysteine + CTP = N-[(R)-4-phosphopantothenoyl]-L-cysteine + CMP + diphosphate + H(+) [RHEA:19397]
Step 4 of 5: pantetheine-phosphate adenylyltransferase (EC 2.7.7.3). Genes: coaD (GCM10011354_19140, A0A8J3A843)
  (R)-4'-phosphopantetheine + ATP + H(+) = 3'-dephospho-CoA + diphosphate [RHEA:19801]
Step 5 of 5: dephospho-CoA kinase (EC 2.7.1.24). Genes: coaE (GCM10011354_09190, A0A8J3A8T5)
  3'-dephospho-CoA + ATP = ADP + CoA + H(+) [RHEA:18245]
